A KEGG organism pathway
Organism: Burkholderia metallica (Prokaryotes > Bacteria > Betaproteobacteria > Burkholderia)
Derived from the reference map by orthology, which does not show that the pathway is active here.

Genes:
WJ16_15385: 5-formyltetrahydrofolate cyclo-ligase [K01934; EC 6.3.3.2]
WJ16_05060: diacylglycerol kinase [K00287; EC 1.5.1.3]
glyA (WJ16_03655): serine hydroxymethyltransferase [K00600; EC 2.1.2.1]
WJ16_17640: hypothetical protein [K00600; EC 2.1.2.1]
glyA (WJ16_29965): serine hydroxymethyltransferase [K00600; EC 2.1.2.1]
thyA (WJ16_05075): thymidylate synthase [K00560; EC 2.1.1.45]
WJ16_14835: 5-methyltetrahydrofolate--homocysteine methyltransferase [K00548; EC 2.1.1.13]
WJ16_14840: methionine synthase [K00548; EC 2.1.1.13]

The pathway described above: Folate transport and metabolism - Burkholderia metallica
KEGG pathway bmec04981
Class: Organismal Systems > Digestive system
